Vesicle trafficking > post-Golgi trafficking > clathrin coated vesicle (CCV) machinery > TPLATE cargo co-adaptor complex > component LOLITA
Vaccinium macrocarpon, MapMan bin assignment (PLAZA 5.0)

Identifier: 22.3.1.7.3
Parent bin: Vesicle trafficking > post-Golgi trafficking > clathrin coated vesicle (CCV) machinery > TPLATE cargo co-adaptor complex

Genes assigned to this bin (1):
- vmacro20098
